N(7)-methylguanine-tRNA biosynthesis in Pedococcus bigeumensis

Class: tRNA modification. Proteins placed by automatic annotation (unreviewed entries).

Member: tRNA (guanine(46)-N(7))-methyltransferase (EC 2.1.1.33). Genes: trmB (EAH86_02975, A0A502D4W7)
  guanosine(46) in tRNA + S-adenosyl-L-methionine = N(7)-methylguanosine(46) in tRNA + S-adenosyl-L-homocysteine [RHEA:42708]
